Organism: Rhodopseudomonas pseudopalustris. Proteins placed by automatic annotation (unreviewed entries).

Sub-pathway: AMP from IMP
Step 1 of 2: adenylosuccinate synthase (EC 6.3.4.4). Genes: purA (SAMN05444123_113109, A0A1H8WRQ2)
  IMP + L-aspartate + GTP = N(6)-(1,2-dicarboxyethyl)-AMP + GDP + phosphate + 2 H(+) [RHEA:15753]
Step 2 of 2: adenylosuccinate lyase (EC 4.3.2.2). Genes: SAMN05444123_10446 (A0A1H8RPK2)
  (2S)-2-[5-amino-1-(5-phospho-beta-D-ribosyl)imidazole-4-carboxamido]succinate = 5-amino-1-(5-phospho-beta-D-ribosyl)imidazole-4-carboxamide + fumarate [RHEA:23920]
  N(6)-(1,2-dicarboxyethyl)-AMP = fumarate + AMP [RHEA:16853]

Pathway: AMP biosynthesis via de novo pathway (purine metabolism) in Rhodopseudomonas pseudopalustris.
